Threonine and Lysine Metabolism in Uliginosibacterium gangwonense DSM 18521
Subsystem of EMBL GEMs Uliginosibacterium gangwonense DSM 18521, a genome-scale metabolic model of Uliginosibacterium gangwonense DSM 18521. It holds 12 reactions and 17 genes.
The model file names no subsystems; reactions are grouped by the subsystem or pathway that their identifiers have in BiGG, VMH, KEGG or MetaCyc, so a group may be only a fragment of its pathway.

reaction | equation | compartment | EC | gene rule | PMID
ASAD: Aspartate-semialdehyde dehydrogenase | L-Aspartate 4-semialdehyde + NADP+ + Phosphate <-> 4-Phospho-L-aspartate + H+ + NADPH | cytosol | 1.2.1.11 | WP_018606433.1 | -
ASPK: Aspartate kinase | L-Aspartate + ATP <-> 4-Phospho-L-aspartate + ADP | cytosol | 2.7.2.4 | WP_018610477.1 | -
ATHRDHr: L-allo-threonine dehydrogenase | L-Allo-threonine + NADP+ <-> L-2-Amino-3-oxobutanoate + H+ + NADPH | cytosol | 1.1.1.381 | WP_018607478.1 or WP_018608929.1 | -
DHDPS: Dihydrodipicolinate synthase | L-Aspartate 4-semialdehyde + Pyruvate -> 2,3-Dihydrodipicolinate + H+ + 2 H2O | cytosol | - | WP_018606269.1 or WP_018606286.1 or WP_018610582.1 or WP_026259391.1 | -
DHDPRy: Dihydrodipicolinate reductase (NADPH) | 2,3-Dihydrodipicolinate + H+ + NADPH -> NADP+ + 2,3,4,5-Tetrahydrodipicolinate | cytosol | 1.3.1.26 | WP_018607302.1 | -
THDPS: Tetrahydrodipicolinate succinylase | H2O + Succinyl-CoA + 2,3,4,5-Tetrahydrodipicolinate -> CoA + N-Succinyl-2-L-amino-6-oxoheptanedioate | cytosol | 2.3.1.117 | WP_018606183.1 | -
SDPTA: Succinyldiaminopimelate transaminase | 2-Oxoglutarate + N-Succinyl-LL-2,6-diaminoheptanedioate <-> L-Glutamate + N-Succinyl-2-L-amino-6-oxoheptanedioate | cytosol | 2.6.1.17 | WP_018606182.1 or WP_018608936.1 | -
SDPDS: Succinyl-diaminopimelate desuccinylase | H2O + N-Succinyl-LL-2,6-diaminoheptanedioate -> LL-2,6-Diaminoheptanedioate + Succinate | cytosol | 3.5.1.18 | - | -
DAPE: Diaminopimelate epimerase | LL-2,6-Diaminoheptanedioate <-> Meso-2,6-Diaminoheptanedioate | cytosol | 5.1.1.7 | WP_026258703.1 | -
DAPDC: Diaminopimelate decarboxylase | Meso-2,6-Diaminoheptanedioate + H+ -> CO2 + L-Lysine | cytosol | 4.1.1.20 | WP_018605434.1 or WP_018606467.1 | -
LYSDC: Lysine decarboxylase | H+ + L-Lysine -> 1,5-Diaminopentane + CO2 | cytosol | 4.1.1.18 | WP_018607367.1 | -
THRS: Threonine synthase | H2O + O-Phospho-L-homoserine -> Phosphate + L-Threonine | cytosol | 4.2.3.1 | WP_026259318.1 | -

Genes: WP_018606433.1, WP_018610477.1, WP_018607478.1, WP_018608929.1, WP_018605434.1, WP_018606467.1, WP_026258703.1, WP_018607302.1, WP_018606269.1, WP_018606286.1, WP_018610582.1, WP_026259391.1, WP_018607367.1, WP_018606182.1, WP_018608936.1, WP_018606183.1, WP_026259318.1